A KEGG organism pathway
Organism: Acidianus brierleyi (Prokaryotes > Archaea > Thermoproteota > Acidianus)
Derived from the reference map by orthology, which does not show that the pathway is active here.
Only part of this genome's gene assignments is listed here.

[Reactions]
  O-Succinyl-L-homoserine + Hydrogen sulfide => Succinate + L-Homocysteine. O-Succinyl-L-homoserine + Hydrogen sulfide <=> L-Homocysteine + Succinate (R01288, EC 2.5.1.48). Catalysed by cystathionine gamma-synthase: DFR85_14800.

The pathway described above: Sulfur metabolism - Acidianus brierleyi
KEGG pathway abri00920
Class: Metabolism > Energy metabolism
